# Streptomycin biosynthesis - Leptospira borgpetersenii L550
KEGG pathway lbl00521
Organism: Leptospira borgpetersenii L550 (Prokaryotes > Bacteria > Spirochaetota > Leptospira)
Projected from a reference pathway through KEGG orthologs, so not all of it need apply to this organism.
Class: Metabolism > Biosynthesis of other secondary metabolites

dTDP-L-Rha biosynthesis, Glc-1P => dTDP-L-Rha (module M00793, complete in this genome):
(1) D-Glucose 1-phosphate => dTDP-glucose. dTTP + D-Glucose 1-phosphate <=> Diphosphate + dTDP-glucose (R02328, EC 2.7.7.24). Catalysed by glucose-1-phosphate thymidylyltransferase: rmlA (LBL_1238), LBL_2708.
(2) dTDP-glucose => dTDP-4-oxo-6-deoxy-D-glucose. dTDP-glucose <=> dTDP-4-oxo-6-deoxy-D-glucose + H2O (R06513, EC 4.2.1.46). Catalysed by dTDP-glucose 4,6-dehydratase: rmlB (LBL_1237).
(3) dTDP-4-oxo-6-deoxy-D-glucose <=> dTDP-4-dehydro-beta-L-rhamnose (R06514, EC 5.1.3.13). Catalysed by dTDP-4-dehydrorhamnose 3,5-epimerase: rmlC (LBL_1235).
(4) dTDP-4-dehydro-beta-L-rhamnose => dTDP-L-rhamnose. dTDP-L-rhamnose + NADP+ <=> dTDP-4-dehydro-beta-L-rhamnose + NADPH + H+ (R02777, EC 1.1.1.133). Catalysed by dTDP-4-dehydrorhamnose reductase: rmlD (LBL_1236), LBL_1217.

Further reactions:
* D-Glucose 1-phosphate <=> D-Glucose 6-phosphate (R08639, EC 5.4.2.2). Catalysed by phosphoglucomutase: manB-2 (LBL_1423).
* 1D-myo-Inositol 3-phosphate => myo-Inositol. 1D-myo-Inositol 3-phosphate + H2O <=> myo-Inositol + Orthophosphate (R01187, EC 3.1.3.25). Catalysed by myo-inositol-1(or 4)-monophosphatase: LBL_0079, suhB (LBL_2918), LBL_1533, LBL_1200.
* D-Glucose => D-Glucose 6-phosphate. ATP + D-Glucose <=> ADP + D-Glucose 6-phosphate (R00299, EC 2.7.1.2). Catalysed by glucokinase: LBL_2167.

Modules complete in this genome:
* dTDP-L-Rha biosynthesis, Glc-1P => dTDP-L-Rha (M00793)
